UDP-alpha-D-glucuronate biosynthesis in Bradyrhizobium retamae

Class: Nucleotide-sugar biosynthesis. Proteins placed by automatic annotation (unreviewed entries).

Sub-pathway: UDP-alpha-D-glucuronate from UDP-alpha-D-glucose
Step 1 of 1: UDP-glucose 6-dehydrogenase (EC 1.1.1.22). Genes: CQ13_16025 (A0A0R3NB96), CQ13_14620 (A0A0R3NDG5), CQ13_38345 (A0A0R3NGK1)
  UDP-alpha-D-glucose + 2 NAD(+) + H2O = UDP-alpha-D-glucuronate + 2 NADH + 3 H(+) [RHEA:23596]
